A KEGG organism pathway
Organism: Corynebacterium urogenitale (Prokaryotes > Bacteria > Actinomycetota > Corynebacterium)
Derived from the reference map by orthology, which does not show that the pathway is active here.

## Reaction sequence 1
(1) D-Glucose 1-phosphate => dTDP-glucose. dTTP + D-Glucose 1-phosphate <=> Diphosphate + dTDP-glucose (R02328, EC 2.7.7.24). Catalysed by glucose-1-phosphate thymidylyltransferase: rmlA (CUROG_09130).
(2) dTDP-glucose => dTDP-4-oxo-6-deoxy-D-glucose. dTDP-glucose <=> dTDP-4-oxo-6-deoxy-D-glucose + H2O (R06513, EC 4.2.1.46). Catalysed by dTDP-glucose 4,6-dehydratase: rmlB (CUROG_09170).
(3) dTDP-4-oxo-6-deoxy-D-glucose <=> dTDP-4-dehydro-beta-L-rhamnose (R06514, EC 5.1.3.13). Catalysed by dTDP-4-dehydrorhamnose 3,5-epimerase: rmlC (CUROG_09135).
(4) dTDP-4-dehydro-beta-L-rhamnose => dTDP-L-rhamnose. dTDP-L-rhamnose + NADP+ <=> dTDP-4-dehydro-beta-L-rhamnose + NADPH + H+ (R02777, EC 1.1.1.133). Catalysed by dTDP-4-dehydrorhamnose reductase: rmlD (CUROG_08085).

Name of this pathway: Polyketide sugar unit biosynthesis - Corynebacterium urogenitale
KEGG pathway cuo00523
Class: Metabolism > Metabolism of terpenoids and polyketides

## Modules complete in this genome
  dTDP-L-Rha biosynthesis, Glc-1P => dTDP-L-Rha (M00793)
